A KEGG organism pathway
Organism: Sinorhizobium mexicanum (Prokaryotes > Bacteria > Alphaproteobacteria > Sinorhizobium)
Genes are placed on KEGG's reference pathway by orthology. The organism may not use every step.

## Reaction sequence 1
1. D-Glucose 1-phosphate => dTDP-glucose. dTTP + D-Glucose 1-phosphate <=> Diphosphate + dTDP-glucose (R02328, EC 2.7.7.24). Catalysed by glucose-1-phosphate thymidylyltransferase: rfbA (FKV68_29530), rfbA (FKV68_31490).
2. dTDP-glucose => dTDP-4-oxo-6-deoxy-D-glucose. dTDP-glucose <=> dTDP-4-oxo-6-deoxy-D-glucose + H2O (R06513, EC 4.2.1.46). Catalysed by dTDP-glucose 4,6-dehydratase: rfbB (FKV68_29520), rfbB (FKV68_31500).
3. dTDP-4-oxo-6-deoxy-D-glucose <=> dTDP-4-dehydro-beta-L-rhamnose (R06514, EC 5.1.3.13). Catalysed by dTDP-4-dehydrorhamnose 3,5-epimerase: rfbC (FKV68_29525), rfbC (FKV68_31495), rfbC (FKV68_15810).
4. dTDP-4-dehydro-beta-L-rhamnose => dTDP-L-rhamnose. dTDP-L-rhamnose + NADP+ <=> dTDP-4-dehydro-beta-L-rhamnose + NADPH + H+ (R02777, EC 1.1.1.133). Catalysed by dTDP-4-dehydrorhamnose reductase: rfbD (FKV68_29515), rfbD (FKV68_31505).

## Reaction sequence 2
1. UDP-N-acetyl-alpha-D-glucosamine <=> UDP-N-acetyl-D-mannosamine (R00420, EC 5.1.3.14). Catalysed by UDP-N-acetylglucosamine 2-epimerase (non-hydrolysing): FKV68_31585.
2. UDP-N-acetyl-D-mannosamine => UDP-N-acetyl-D-mannosaminouronate. UDP-N-acetyl-D-mannosamine + 2 NAD+ + H2O <=> UDP-N-acetyl-D-mannosaminouronate + 2 NADH + 2 H+ (R03317, EC 1.1.1.336). Catalysed by UDP-N-acetyl-D-mannosaminuronic acid dehydrogenase: wecC (FKV68_31590).

## Reaction sequence 3 (genes listed for only part of it)
1. D-Glucose 1-phosphate <=> CDP-glucose. CTP + D-Glucose 1-phosphate <=> Diphosphate + CDP-glucose (R00956, EC 2.7.7.33). Catalysed by glucose-1-phosphate cytidylyltransferase: rfbF (FKV68_32440), rfbF (FKV68_15795).
2. CDP-glucose => CDP-4-dehydro-6-deoxy-D-glucose. CDP-glucose <=> CDP-4-dehydro-6-deoxy-D-glucose + H2O (R02426, EC 4.2.1.45). Catalysed by CDP-glucose 4,6-dehydratase: rfbG (FKV68_32445), rfbG (FKV68_15800).
3. CDP-4-dehydro-6-deoxy-D-glucose => CDP-4-dehydro-3,6-dideoxy-D-glucose. CDP-4-dehydro-3,6-dideoxy-D-glucose + NAD+ + H2O <=> CDP-4-dehydro-6-deoxy-D-glucose + NADH + H+ (R03391, EC 1.17.1.1). Catalysed by CDP-4-dehydro-6-deoxyglucose reductase, E1: FKV68_32450. Alternatively: CDP-4-dehydro-3,6-dideoxy-D-glucose + NADP+ + H2O <=> CDP-4-dehydro-6-deoxy-D-glucose + NADPH + H+ (R03392, EC 1.17.1.1). Catalysed by CDP-4-dehydro-6-deoxyglucose reductase, E1: FKV68_32450.
4. CDP-4-dehydro-3,6-dideoxy-D-glucose => CDP-3,6-dideoxy-D-glucose. Reaction R04265. No gene is listed for this step.
5. CDP-3,6-dideoxy-D-glucose <=> CDP-3,6-dideoxy-D-mannose (R04266, EC 5.1.3.10). Catalysed by CDP-paratose 2-epimerase: FKV68_26800.

## Further reactions
- UDP-glucose => UDP-glucuronate. UDP-glucose + H2O + 2 NAD+ <=> UDP-glucuronate + 2 NADH + 2 H+ (R00286, EC 1.1.1.22). Catalysed by UDPglucose 6-dehydrogenase: FKV68_05865.
- UDP-N-acetyl-alpha-D-glucosamine => UDP-N-acetyl-2-amino-2-deoxy-D-glucuronate. UDP-N-acetyl-alpha-D-glucosamine + 2 NAD+ + H2O <=> UDP-N-acetyl-2-amino-2-deoxy-D-glucuronate + 2 NADH + 2 H+ (R00421, EC 1.1.1.136). Catalysed by UDP-N-acetyl-D-glucosamine dehydrogenase: FKV68_32335.
- UDP-N-acetyl-2-amino-2-deoxy-D-glucuronate => UDP-2-acetamido-2-deoxy-alpha-D-ribo-hex-3-uluronate. UDP-N-acetyl-2-amino-2-deoxy-D-glucuronate + NAD+ <=> UDP-2-acetamido-2-deoxy-alpha-D-ribo-hex-3-uluronate + NADH + H+ (R10140, EC 1.1.1.335). Catalysed by UDP-N-acetyl-2-amino-2-deoxyglucuronate dehydrogenase: FKV68_31770.
- GDP-4-dehydro-6-deoxy-D-mannose => GDP-4-amino-4,6-dideoxy-alpha-D-mannose. GDP-4-amino-4,6-dideoxy-alpha-D-mannose + 2-Oxoglutarate <=> GDP-4-dehydro-6-deoxy-D-mannose + L-Glutamate (R10460, EC 2.6.1.102). Catalysed by perosamine synthetase: FKV68_30680, FKV68_31515.
- D-Glucose 1-phosphate <=> UDP-glucose. UTP + D-Glucose 1-phosphate <=> Diphosphate + UDP-glucose (R00289, EC 2.7.7.9). Catalysed by UTP--glucose-1-phosphate uridylyltransferase: galU (FKV68_17830), FKV68_29925.
- N-Acetyl-alpha-D-glucosamine 1-phosphate => UDP-N-acetyl-alpha-D-glucosamine. UTP + N-Acetyl-alpha-D-glucosamine 1-phosphate <=> Diphosphate + UDP-N-acetyl-alpha-D-glucosamine (R00416, EC 2.7.7.23). Catalysed by bifunctional UDP-N-acetylglucosamine pyrophosphorylase / glucosamine-1-phosphate N-acetyltransferase: glmU (FKV68_09460).

## Other genes on the map
- FKV68_29735: NAD(P)-dependent oxidoreductase [K01784; EC 5.1.3.2]
- galE (FKV68_29845): UDP-glucose 4-epimerase GalE [K01784; EC 5.1.3.2]
- FKV68_31520: NAD-dependent epimerase/dehydratase family protein [K01784; EC 5.1.3.2]
- FKV68_01675: NAD(P)-dependent oxidoreductase [K01784; EC 5.1.3.2]
- galE (FKV68_03215): UDP-glucose 4-epimerase GalE [K01784; EC 5.1.3.2]
- FKV68_05870: NAD-dependent epimerase [K08679; EC 5.1.3.6]

Name of this pathway: O-Antigen nucleotide sugar biosynthesis - Sinorhizobium mexicanum
KEGG pathway emx00541
Class: Metabolism > Glycan biosynthesis and metabolism

## Modules complete in this genome
- dTDP-L-Rha biosynthesis, Glc-1P => dTDP-L-Rha (M00793)
- UDP-ManNAcA biosynthesis, UDP-GlcNAc => UDP-ManNAcA (M01014)
